MapMan bin: Secondary metabolism > phenolics > flavonoid biosynthesis > polyketide/acetate pathway > 3-ketoacyl-CoA thiolase (KAT)
Species: Coffea canephora
Database: MapMan bin assignment (PLAZA 5.0)
Identifier: 9.2.2.1.3
Parent bin: Secondary metabolism > phenolics > flavonoid biosynthesis > polyketide/acetate pathway

Genes assigned to this bin (2):
- Cc01_g17280
- Cc03_g07290
